Organism: Enterobacter genomosp. O. Proteins placed by automatic annotation (unreviewed entries).

Member: 6-carboxytetrahydropterin synthase (EC 4.1.2.50). Genes: AWI28_00730 (A0A0X4EM38)
  7,8-dihydroneopterin 3'-triphosphate + H2O = 6-carboxy-5,6,7,8-tetrahydropterin + triphosphate + acetaldehyde + 2 H(+) [RHEA:27966]
Member: 7-carboxy-7-deazaguanine synthase (EC 4.3.99.3). Genes: queE (AWI28_00725, A0A0X4AY78)
  6-carboxy-5,6,7,8-tetrahydropterin + H(+) = 7-carboxy-7-carbaguanine + NH4(+) [RHEA:27974]
Member: 7-cyano-7-deazaguanine synthase (EC 6.3.4.20). Genes: queC (AWI28_14640, A0A0X4EQP0)
  7-carboxy-7-carbaguanine + NH4(+) + 2 ATP = 7-cyano-7-carbaguanine + 2 AMP + 2 diphosphate + 2 H(+) [RHEA:27982]

Pathway: 7-cyano-7-deazaguanine biosynthesis (purine metabolism) in Enterobacter genomosp. O.
